Pathway: Phenylalanine, tyrosine and tryptophan biosynthesis - Mycolicibacterium helvum
KEGG pathway mhev00400
Organism: Mycolicibacterium helvum (Prokaryotes > Bacteria > Actinomycetota > Mycolicibacterium)
Genes are placed on KEGG's reference pathway by orthology. The organism may not use every step.
Class: Metabolism > Amino acid metabolism

Shikimate pathway, phosphoenolpyruvate + erythrose-4P => chorismate (module M00022, complete in this genome)
Step 1: Phosphoenolpyruvate + D-Erythrose 4-phosphate => 2-Dehydro-3-deoxy-D-arabino-heptonate 7-phosphate. Phosphoenolpyruvate + D-Erythrose 4-phosphate + H2O <=> 2-Dehydro-3-deoxy-D-arabino-heptonate 7-phosphate + Orthophosphate (R01826, EC 2.5.1.54). Catalysed by 3-deoxy-7-phosphoheptulonate synthase: aroG (MHEL_58610).
Step 2: 2-Dehydro-3-deoxy-D-arabino-heptonate 7-phosphate => 3-Dehydroquinate. 2-Dehydro-3-deoxy-D-arabino-heptonate 7-phosphate <=> 3-Dehydroquinate + Orthophosphate (R03083, EC 4.2.3.4). Catalysed by 3-dehydroquinate synthase: aroB (MHEL_47680).
Step 3: 3-Dehydroquinate <=> 3-Dehydroshikimate. 3-Dehydroquinate <=> 3-Dehydroshikimate + H2O (R03084, EC 4.2.1.10). Catalysed by 3-dehydroquinate dehydratase II: aroQ (MHEL_47690).
Step 4: 3-Dehydroshikimate <=> Shikimate. Shikimate + NADP+ <=> 3-Dehydroshikimate + NADPH + H+ (R02413, EC 1.1.1.25). Catalysed by shikimate dehydrogenase: MHEL_33000.
Step 5: Shikimate => Shikimate 3-phosphate. ATP + Shikimate <=> ADP + Shikimate 3-phosphate (R02412, EC 2.7.1.71). Catalysed by shikimate kinase: aroK_1 (MHEL_47670).
Step 6: Shikimate 3-phosphate <=> 5-O-(1-Carboxyvinyl)-3-phosphoshikimate. Phosphoenolpyruvate + Shikimate 3-phosphate <=> Orthophosphate + 5-O-(1-Carboxyvinyl)-3-phosphoshikimate (R03460, EC 2.5.1.19). Catalysed by 3-phosphoshikimate 1-carboxyvinyltransferase: aroA (MHEL_36750).
Step 7: 5-O-(1-Carboxyvinyl)-3-phosphoshikimate => Chorismate. 5-O-(1-Carboxyvinyl)-3-phosphoshikimate <=> Chorismate + Orthophosphate (R01714, EC 4.2.3.5). Catalysed by chorismate synthase: aroC (MHEL_47660).

Tryptophan biosynthesis, chorismate => tryptophan (module M00023, partly present)
Step 1: Chorismate => Anthranilate. Chorismate + Ammonia <=> Anthranilate + Pyruvate + H2O (R00985, EC 4.1.3.27). Catalysed by anthranilate synthase component I: trpE (MHEL_56340). Alternatively: Chorismate + L-Glutamine <=> Anthranilate + Pyruvate + L-Glutamate (R00986, EC 4.1.3.27). Catalysed by anthranilate synthase component I: trpE.
Step 2: Anthranilate <=> N-(5-Phospho-D-ribosyl)anthranilate. Reaction R01073. No gene is listed for this step.
Step 3: N-(5-Phospho-D-ribosyl)anthranilate <=> 1-(2-Carboxyphenylamino)-1-deoxy-D-ribulose 5-phosphate (R03509, EC 5.3.1.24). Catalysed by phosphoribosyl isomerase A: priA_2 (MHEL_56450).
Step 4: 1-(2-Carboxyphenylamino)-1-deoxy-D-ribulose 5-phosphate <=> Indoleglycerol phosphate. 1-(2-Carboxyphenylamino)-1-deoxy-D-ribulose 5-phosphate <=> Indoleglycerol phosphate + CO2 + H2O (R03508, EC 4.1.1.48). Catalysed by indole-3-glycerol phosphate synthase: trpC (MHEL_56320).
Step 5: Indoleglycerol phosphate <=> L-Tryptophan. L-Serine + Indoleglycerol phosphate <=> L-Tryptophan + D-Glyceraldehyde 3-phosphate + H2O (R02722, EC 4.2.1.20). Catalysed by tryptophan synthase alpha chain: trpA (MHEL_56300); tryptophan synthase beta chain: trpB (MHEL_56310).

Phenylalanine biosynthesis, chorismate => phenylpyruvate => phenylalanine (module M00024, partly present)
Step 1: Chorismate <=> Prephenate (R01715, EC 5.4.99.5). Catalysed by chorismate mutase: MHEL_31960, MHEL_52430.
Step 2: Prephenate => Phenylpyruvate. Prephenate <=> Phenylpyruvate + H2O + CO2 (R01373, EC 4.2.1.51, 4.2.1.91). Catalysed by cyclohexadienyl dehydratase: pheC (MHEL_51460); prephenate dehydratase: pheA (MHEL_24180).
Step 3: Phenylpyruvate <=> L-Phenylalanine. L-Phenylalanine + 2-Oxoglutarate <=> Phenylpyruvate + L-Glutamate (R00694, EC 2.6.1.9). Catalysed by histidinol-phosphate aminotransferase: MHEL_11360, pat (MHEL_24950), hisC (MHEL_56480).

Tyrosine biosynthesis, chorismate => HPP => tyrosine (module M00025, partly present)
Step 1: Chorismate <=> Prephenate. Reaction R01715 (MHEL_31960, MHEL_52430), as in step 1 of module M00024.
Step 2: Prephenate <=> 3-(4-Hydroxyphenyl)pyruvate. Prephenate + NAD+ <=> 3-(4-Hydroxyphenyl)pyruvate + CO2 + NADH + H+ (R01728, EC 1.3.1.12). Catalysed by prephenate dehydrogenase: MHEL_25280.
Step 3: 3-(4-Hydroxyphenyl)pyruvate <=> L-Tyrosine. L-Tyrosine + 2-Oxoglutarate <=> 3-(4-Hydroxyphenyl)pyruvate + L-Glutamate (R00734, EC 2.6.1.9). Catalysed by histidinol-phosphate aminotransferase: MHEL_11360, pat, hisC.

Further reactions
  L-Arogenate => L-Phenylalanine. L-Arogenate <=> L-Phenylalanine + H2O + CO2 (R00691, EC 4.2.1.51, 4.2.1.91). Catalysed by cyclohexadienyl dehydratase: pheC; prephenate dehydratase: pheA.
  Indoleglycerol phosphate <=> Indole. Indoleglycerol phosphate <=> Indole + D-Glyceraldehyde 3-phosphate (R02340, EC 4.2.1.20). Catalysed by tryptophan synthase alpha chain: trpA; tryptophan synthase beta chain: trpB.
  Indole => L-Tryptophan. L-Serine + Indole <=> L-Tryptophan + H2O (R00674, EC 4.2.1.20). Catalysed by tryptophan synthase alpha chain: trpA; tryptophan synthase beta chain: trpB.
  6-Deoxy-5-ketofructose 1-phosphate + L-Aspartate 4-semialdehyde => 2-Amino-3,7-dideoxy-D-threo-hept-6-ulosonic acid. L-Aspartate 4-semialdehyde + 6-Deoxy-5-ketofructose 1-phosphate <=> 2-Amino-3,7-dideoxy-D-threo-hept-6-ulosonic acid + Hydroxypyruvaldehyde phosphate (R08568, EC 2.2.1.10). Catalysed by fructose-bisphosphate aldolase / 2-amino-3,7-dideoxy-D-threo-hept-6-ulosonate synthase: MHEL_37860.

Compounds on the reference map, across all species
Phosphoenolpyruvate; L-Tryptophan; L-Phenylalanine; L-Tyrosine; Anthranilate; 5-Phospho-alpha-D-ribose 1-diphosphate; Phenylpyruvate; 3,4-Dihydroxybenzoate; Chorismate; Prephenate; D-Erythrose 4-phosphate; Quinate; D-Fructose 1,6-bisphosphate; L-Aspartate 4-semialdehyde; Indole; Shikimate; 3-Hydroxybenzoate; L-Arogenate; 3-Dehydroquinate; D-Fructose 1-phosphate; 3-(4-Hydroxyphenyl)pyruvate; 5-O-(1-Carboxyvinyl)-3-phosphoshikimate; 1-(2-Carboxyphenylamino)-1-deoxy-D-ribulose 5-phosphate; 3-Dehydroshikimate; Shikimate 3-phosphate; Indoleglycerol phosphate; N-(5-Phospho-D-ribosyl)anthranilate; 2-Dehydro-3-deoxy-D-arabino-heptonate 7-phosphate; 6-Deoxy-5-ketofructose 1-phosphate; 2-Amino-3,7-dideoxy-D-threo-hept-6-ulosonic acid; L-Homophenylalanine; 2-Oxo-4-phenylbutyric acid; 2-Benzylmalic acid; 3-Benzylmalic acid; (4R,5R)-4,5-Dihydroxycyclohexa-1(6),2-diene-1-carboxylate

Modules complete in this genome
  Shikimate pathway, phosphoenolpyruvate + erythrose-4P => chorismate (M00022)

Related pathways
  Glycolysis / Gluconeogenesis; Pentose phosphate pathway; Ubiquinone and other terpenoid-quinone biosynthesis; Tyrosine metabolism; Phenylalanine metabolism; Benzoate degradation; Tryptophan metabolism; Carbon fixation by Calvin cycle; Folate biosynthesis; Biosynthesis of siderophore group nonribosomal peptides; Biosynthesis of enediyne antibiotics
